Organism: Glycine max
Source: MapMan bin assignment (PLAZA 5.0)

Core components (8):
LOC100790369, LOC100527039, LOC100777152, LOC100775526, LOC100800213, LOC100801352, LOC100783349, LOC100782357

Components (26):
- LOC100783606 (pre-mRNA-splicing factor ISY1 homolog)
- LOC100784983 (protein MOS2)
- LOC100811651 (pre-mRNA-splicing factor syf2)
- LOC100791616 (crooked neck-like protein 1)
- LOC100810456 (pre-mRNA-splicing factor SYF1)
- LOC100814888 (protein BUD31 homolog 2)
- LOC100778138 (pre-mRNA-processing factor 17)
- LOC100783213 (BUD13 homolog)
- LOC100778975 (zinc finger CCCH domain-containing protein 4)
- LOC100779917 (zinc finger CCCH domain-containing protein 40)
- LOC100527276 (G10 family protein)
- LOC100305597 (uncharacterized LOC100305597)
- LOC732608 (GAMYB-binding protein)
- LOC100816419 (pre-mRNA-processing factor 17)
- LOC100789382 (zinc finger CCCH domain-containing protein 40)
- LOC100781026 (pre-mRNA-splicing factor SYF1)
- LOC100811745 (crooked neck-like protein 1)
- LOC100783576 (SNW/SKI-interacting protein A)
- LOC100778539 (pre-mRNA-splicing factor ISY1 homolog)
- LOC100778665 (RNA helicase aquarius)
- LOC100813312 (pre-mRNA-splicing factor ISY1 homolog)
- LOC100810440 (zinc finger CCCH domain-containing protein 25)
- LOC100784934 (protein MOS2)
- LOC100807042 (RNA helicase aquarius)
- LOC100785211 (G-patch domain-containing protein)
- LOC100787714 (pre-mRNA-splicing factor syf2-like)

Recruitment to (2):
- LOC100782245 (protein arginine N-methyltransferase 1.5)
- LOC100815240 (protein arginine N-methyltransferase 1.5)

MapMan bin: RNA processing > pre-mRNA splicing > spliceosome-associated non-snRNP MOS4-associated complex (MAC)
Identifier: 16.2.5
Parent bin: RNA processing > pre-mRNA splicing
Child terms with annotated genes: RNA processing > pre-mRNA splicing > spliceosome-associated non-snRNP MOS4-associated complex (MAC) > core components (8); RNA processing > pre-mRNA splicing > spliceosome-associated non-snRNP MOS4-associated complex (MAC) > associated components (26); RNA processing > pre-mRNA splicing > spliceosome-associated non-snRNP MOS4-associated complex (MAC) > recruitment to spliceosome (2)
